# C4A
Organism: Sus scrofa

Receptors in cell-cell communication lists:
C3AR1: listed by ConnectomeDB2025; inferred from the human pair; PMID 9725198
F2R: listed by ConnectomeDB2025; inferred from the human pair; PMID 28973891
F2RL3: listed by ConnectomeDB2025; inferred from the human pair; PMID 28973891
NRP1: listed by ConnectomeDB2025; inferred from the human pair; PMID 31572401